Root angle formation: elongation and curvature response

Organism: Citrullus lanatus
Source: Plant Reactome R-CLA-9916190; GO: gravitropism (GO:0009630)

Inferred computationally, by protein orthology, from the curated rice pathway; names of forms and residue numbers follow that pathway's proteins.

Part of: Root gravitropism
Sub-pathways:
- Reactive oxygen species (ROS) homeostasis

Genes (sub-pathways included) (8): Cla000765, Cla001877, Cla008101, Cla008698, Cla010691, Cla011317, Cla011409, Cla017196
Oryza sativa Japonica Group genes: CPK13, CPK5, RBOHE, RBOHF